# Pentose phosphate pathway - Phocaeicola vulgatus
KEGG pathway bvu00030
Organism: Phocaeicola vulgatus (Prokaryotes > Bacteria > Bacteroidota > Phocaeicola)
Projected from a reference pathway through KEGG orthologs, so not all of it need apply to this organism.
Class: Metabolism > Carbohydrate metabolism

[Pentose phosphate pathway (Pentose phosphate cycle) (module M00004, complete in this genome)]
1) beta-D-Glucose 6-phosphate => D-Glucono-1,5-lactone 6-phosphate. beta-D-Glucose 6-phosphate + NADP+ <=> D-Glucono-1,5-lactone 6-phosphate + NADPH + H+ (R02736, EC 1.1.1.363, 1.1.1.49). Catalysed by glucose-6-phosphate 1-dehydrogenase: BVU_2796. Alternatively: beta-D-Glucose 6-phosphate + NAD+ <=> D-Glucono-1,5-lactone 6-phosphate + NADH + H+ (R10907, EC 1.1.1.363). Catalysed by glucose-6-phosphate 1-dehydrogenase: BVU_2796.
2) D-Glucono-1,5-lactone 6-phosphate => 6-Phospho-D-gluconate. D-Glucono-1,5-lactone 6-phosphate + H2O <=> 6-Phospho-D-gluconate (R02035, EC 3.1.1.31). Catalysed by 6-phosphogluconolactonase: BVU_2797; 6-phosphogluconolactonase: BVU_1704.
3) 6-Phospho-D-gluconate => D-Ribulose 5-phosphate. 6-Phospho-D-gluconate + NADP+ <=> D-Ribulose 5-phosphate + CO2 + NADPH + H+ (R01528, EC 1.1.1.44). Catalysed by 6-phosphogluconate dehydrogenase: BVU_2795. Alternatively: 6-Phospho-D-gluconate + NAD+ <=> D-Ribulose 5-phosphate + CO2 + NADH + H+ (R10221, EC 1.1.1.343). Catalysed by 6-phosphogluconate dehydrogenase: BVU_2795.
4) D-Ribulose 5-phosphate <=> D-Xylulose 5-phosphate (R01529, EC 5.1.3.1). Catalysed by ribulose-phosphate 3-epimerase: BVU_0050.
5) From the product of step 3: D-Ribulose 5-phosphate <=> D-Ribose 5-phosphate. D-Ribose 5-phosphate <=> D-Ribulose 5-phosphate (R01056, EC 5.3.1.6). Catalysed by ribose 5-phosphate isomerase B: BVU_2317.
6) D-Ribose 5-phosphate + D-Xylulose 5-phosphate <=> Sedoheptulose 7-phosphate + D-Glyceraldehyde 3-phosphate. Sedoheptulose 7-phosphate + D-Glyceraldehyde 3-phosphate <=> D-Ribose 5-phosphate + D-Xylulose 5-phosphate (R01641, EC 2.2.1.1). Catalysed by transketolase: BVU_0358, BVU_0359, BVU_2318.
7) Sedoheptulose 7-phosphate + D-Glyceraldehyde 3-phosphate <=> D-Erythrose 4-phosphate + D-Fructose 6-phosphate (R08575, EC 2.2.1.2). Catalysed by transaldolase: BVU_3333.
8) D-Erythrose 4-phosphate + D-Xylulose 5-phosphate <=> D-Fructose 6-phosphate + D-Glyceraldehyde 3-phosphate. D-Fructose 6-phosphate + D-Glyceraldehyde 3-phosphate <=> D-Erythrose 4-phosphate + D-Xylulose 5-phosphate (R01067, EC 2.2.1.1). Catalysed by transketolase: BVU_0358, BVU_0359, BVU_2318.
9) D-Fructose 6-phosphate <=> alpha-D-Glucose 6-phosphate. alpha-D-Glucose 6-phosphate <=> D-Fructose 6-phosphate (R13199, EC 5.3.1.9). Catalysed by glucose-6-phosphate isomerase: BVU_4109.
10) alpha-D-Glucose 6-phosphate <=> beta-D-Glucose 6-phosphate (R02739, EC 5.3.1.9). Catalysed by glucose-6-phosphate isomerase: BVU_4109.

[Formaldehyde assimilation, ribulose monophosphate pathway (module M00345, partly present)]
1) D-Ribulose 5-phosphate + Formaldehyde <=> D-arabino-Hex-3-ulose 6-phosphate. Reaction R05338. No gene is listed for this step.
2) D-arabino-Hex-3-ulose 6-phosphate <=> D-Fructose 6-phosphate. Reaction R05339. No gene is listed for this step.
3) D-Fructose 6-phosphate => D-Fructose 1,6-bisphosphate. ATP + D-Fructose 6-phosphate <=> ADP + D-Fructose 1,6-bisphosphate (R00756, EC 2.7.1.11). Catalysed by 6-phosphofructokinase 1: BVU_1935, BVU_1971, BVU_3512; ATP-dependent phosphofructokinase / diphosphate-dependent phosphofructokinase: BVU_1040.
4) D-Fructose 1,6-bisphosphate <=> D-Glyceraldehyde 3-phosphate. D-Fructose 1,6-bisphosphate <=> Glycerone phosphate + D-Glyceraldehyde 3-phosphate (R01068, EC 4.1.2.13). Catalysed by fructose-bisphosphate aldolase, class II: BVU_1671; fructose-bisphosphate aldolase, class I: BVU_1894, BVU_3516.

[Further reactions]
  2-Dehydro-3-deoxy-6-phospho-D-gluconate <=> D-Glyceraldehyde 3-phosphate + Pyruvate (R05605, EC 4.1.2.14). Catalysed by 2-dehydro-3-deoxyphosphogluconate aldolase / (4S)-4-hydroxy-2-oxoglutarate aldolase: BVU_3056.
  D-Ribose 5-phosphate <=> 5-Phospho-alpha-D-ribose 1-diphosphate. ATP + D-Ribose 5-phosphate <=> AMP + 5-Phospho-alpha-D-ribose 1-diphosphate (R01049, EC 2.7.6.1). Catalysed by ribose-phosphate pyrophosphokinase: BVU_3551.
  2-Dehydro-3-deoxy-D-gluconate => 2-Dehydro-3-deoxy-6-phospho-D-gluconate. ATP + 2-Dehydro-3-deoxy-D-gluconate <=> ADP + 2-Dehydro-3-deoxy-6-phospho-D-gluconate (R01541, EC 2.7.1.45). Catalysed by 2-dehydro-3-deoxygluconokinase: BVU_0990, BVU_2659, BVU_3055.
  D-Fructose 6-phosphate <=> D-Fructose 1,6-bisphosphate. Diphosphate + D-Fructose 6-phosphate <=> Orthophosphate + D-Fructose 1,6-bisphosphate (R00764, EC 2.7.1.90). Catalysed by diphosphate-dependent phosphofructokinase: BVU_2286; ATP-dependent phosphofructokinase / diphosphate-dependent phosphofructokinase: BVU_1040.
  D-Fructose 1,6-bisphosphate => D-Fructose 6-phosphate. D-Fructose 1,6-bisphosphate + H2O <=> D-Fructose 6-phosphate + Orthophosphate (R00762, EC 3.1.3.11). Catalysed by fructose-1,6-bisphosphatase III: BVU_2901.
  alpha-D-Glucose 6-phosphate <=> beta-D-Fructose 6-phosphate (R02740, EC 5.3.1.9). Catalysed by glucose-6-phosphate isomerase: BVU_4109.
  alpha-D-Ribose 1-phosphate <=> D-Ribose 5-phosphate (R01057, EC 5.4.2.2). Catalysed by phosphoglucomutase: BVU_3804.
  2-Deoxy-D-ribose 5-phosphate <=> D-Glyceraldehyde 3-phosphate. 2-Deoxy-D-ribose 5-phosphate <=> D-Glyceraldehyde 3-phosphate + Acetaldehyde (R01066, EC 4.1.2.4). Catalysed by deoxyribose-phosphate aldolase: BVU_1209.

[Modules complete in this genome]
  Pentose phosphate pathway (Pentose phosphate cycle) (M00004)
  PRPP biosynthesis, ribose-5P => PRPP (M00005)
  Pentose phosphate pathway, oxidative phase, glucose-6P => ribulose-5P (M00006)
  Pentose phosphate pathway, non-oxidative phase, fructose-6P => ribose-5P (M00007)
  Galacturonate degradation, bacteria, galacturonate => pyruvate + glyceraldehyde-3P (M00631)
